Indole alkaloid biosynthesis in Moniliophthora perniciosa (strain FA553 / isolate CP02)
Subsystem of Path2Models BMID000000141409, a genome-scale metabolic model of Moniliophthora perniciosa (strain FA553 / isolate CP02). It holds 1 reaction and 1 gene.
The model assigns no subsystems; reactions are grouped by the KEGG pathway of their KEGG reaction, so a group may be only a fragment of its pathway. Arrows are two-way because the pipeline did not curate directions.

1. L-Tryptophan decarboxy-lyase, EC 4.1.1.28
   H(+) + L-tryptophan zwitterion <=> CO(2) + tryptaminium  (intracellular)
   Genes: MPER_08945
   KEGG R00685